PreQ0 Metabolism (PW486743)

Organism: [Clostridium] citroniae WAL-17108
Category: Metabolic
Propagated by homology from PW001893

Reactions among these elements:
1. 6-Carboxy-5,6,7,8-tetrahydropterin + Hydrogen Ion => 7-Deaza-7-carboxyguanine + Ammonium
2. 7-Aminomethyl-7-carbaguanine <=> 7-Aminomethyl-7-deazaguanosine
3. 7-aminomethyl-7-deazaguanosine34 in tRNA + S-Adenosylmethionine => Hydrogen Ion + L-Methionine + Adenine + epoxyqueuosine; catalysed by S-adenosylmethionine:tRNA ribosyltransferase-isomerase

Proteins:
ABC transporter; Asparagine synthetase; Histidine kinase; Queuine tRNA-ribosyltransferase; S-adenosylmethionine:tRNA ribosyltransferase-isomerase

Genes in the diagram:
HMPREF9469_04168, HMPREF9469_02527, HMPREF9469_04910, HMPREF9469_05874, tgt, queA

Compounds and other labels in the diagram:
6-Carboxy-5,6,7,8-tetrahydropterin; 7,8-dihydroneopterin 3'-triphosphate; 7-Aminomethyl-7-carbaguanine; 7-Aminomethyl-7-deazaguanosine; 7-aminomethyl-7-deazaguanosine34 in tRNA; 7-Cyano-7-carbaguanine; 7-Deaza-7-carboxyguanine; ABC Transporter; Acetaldehyde; Adenine; Adenosine diphosphate; Adenosine triphosphate; Ammonium; epoxyqueuosine; Formic acid; Guanine; Guanosine triphosphate; Hydrogen Ion; L-Methionine; NADP; NADPH; Phosphate; Protein; Queuine; S-Adenosylmethionine; Triphosphate; tRNA guanine; Water; Zinc (II) ion

Description:
PreQ0 or 7-cyano-7-carbaguanine is biosynthesized by degrading GTP. GTP first interacts with water through a GTP cyclohydrolase resulting in the release of a formate, a hydrogen ion and a 7,8-dihydroneopterin 3'-triphosphate. The latter compound then interacts with water through a 6-carboxy-5,6,7,8-tetrahydropterin synthase resulting in a acetaldehyde, triphosphate, 2 hydrogen ion and 6-carboxy-5,6,7,8-tetrahydropterin. The latter compound then reacts spontaneously with a hydrogen ion resulting in the release of a ammonium molecule and a 7-carboxy-7-deazaguanine. This compound then interacts with ATP and ammonium through 7-cyano-7-deazaguanine synthase resulting in the release of water, phosphate, ADP, hydrogen ion and a 7-cyano-7-carbaguanine. The degradation of 7-cyano-7-deazaguanine can lead to produce a preQ1 or a queuine by reacting with 3 hydrogen ions and 2 NADPH through a 7-cyano-7-deazaguanine reductase. PreQ1 then interacts with a guanine 34 in tRNA through a tRNA-guanine transglycosylase resulting in a release of a guanine and a 7-aminomethyl-7-deazaguanosine 34 in tRNA. This nucleic acid then interacts with SAM through a S-adenosylmethionine tRNA ribosyltransferase-isomerase resulting in a release of a hydrogen ion, L-methionine, adenine and an epoxyqueuosine